Organism: Leeuwenhoekiella polynyae. Proteins placed by automatic annotation (unreviewed entries).

Sub-pathway: L-valine from pyruvate
Step 1 of 4: acetolactate synthase (EC 2.2.1.6). Genes: DSM02_3715 (A0A4Q0NS36), DSM02_3716 (A0A4Q0NTF3)
  2 pyruvate + H(+) = (2S)-2-acetolactate + CO2 [RHEA:25249]
Step 2 of 4: ketol-acid reductoisomerase (NADP(+)) (EC 1.1.1.86); ketol-acid reductoisomerase [NAD(P)(+)] (EC 1.1.1.383). Genes: ilvC (DSM02_3717, A0A4Q0NUA9)
  (2R)-2,3-dihydroxy-3-methylbutanoate + NADP(+) = (2S)-2-acetolactate + NADPH + H(+) [RHEA:22068]
  (2R,3R)-2,3-dihydroxy-3-methylpentanoate + NADP(+) = (S)-2-ethyl-2-hydroxy-3-oxobutanoate + NADPH + H(+) [RHEA:13493]
Step 3 of 4: dihydroxy-acid dehydratase (EC 4.2.1.9). Genes: ilvD (DSM02_3714, A0A4Q0NT73)
  (2R,3R)-2,3-dihydroxy-3-methylpentanoate = (S)-3-methyl-2-oxopentanoate + H2O [RHEA:27694]
  (2R)-2,3-dihydroxy-3-methylbutanoate = 3-methyl-2-oxobutanoate + H2O [RHEA:24809]
Step 4 of 4: branched-chain-amino-acid transaminase (EC 2.6.1.42). Genes: DSM02_1172 (A0A4V1KRK2)
  L-isoleucine + 2-oxoglutarate = (S)-3-methyl-2-oxopentanoate + L-glutamate [RHEA:24801]
  L-leucine + 2-oxoglutarate = 4-methyl-2-oxopentanoate + L-glutamate [RHEA:18321]
  L-valine + 2-oxoglutarate = 3-methyl-2-oxobutanoate + L-glutamate [RHEA:24813]

Pathway: L-valine biosynthesis (amino-acid biosynthesis) in Leeuwenhoekiella polynyae.
